Organism: Triticum dicoccoides
Source: MapMan bin assignment (PLAZA 5.0)

Genes assigned to this bin (2):
- LOC119295399 (sec1 family domain-containing protein MIP3-like)
- LOC119286398 (sec1 family domain-containing protein MIP3-like)

MapMan bin: Vesicle trafficking > Golgi-ER retrograde trafficking > vesicle tethering > DSL1 tethering complex > component MIP3
Identifier: 22.2.3.2.4
Parent bin: Vesicle trafficking > Golgi-ER retrograde trafficking > vesicle tethering > DSL1 tethering complex
